# Lipid metabolism > sphingolipid biosynthesis > sphingobase hydroxylase (SBH)

Organism: Brassica napus
Source: MapMan bin assignment (PLAZA 5.0)

Genes assigned to this bin (10):
- A02p16030
- A06p10260
- A07p36040
- A07p37950
- C02p26610
- C05p12040
- C06p43430
- C06p45860
- C06p45870
- C08p16580

Identifier: 5.4.4
Parent bin: Lipid metabolism > sphingolipid biosynthesis
